IMP biosynthesis via de novo pathway in Romboutsia weinsteinii

Class: Purine metabolism. Proteins placed by automatic annotation (unreviewed entries).

Sub-pathway: IMP from 5-formamido-1-(5-phospho-D-ribosyl)imidazole-4-carboxamide
Step 1 of 1: IMP cyclohydrolase (EC 3.5.4.10); phosphoribosylaminoimidazolecarboxamide formyltransferase (EC 2.1.2.3). Genes: purH (CHL78_014860, A0A371J0G4)
  IMP + H2O = 5-formamido-1-(5-phospho-D-ribosyl)imidazole-4-carboxamide [RHEA:18445]
  (6R)-10-formyltetrahydrofolate + 5-amino-1-(5-phospho-beta-D-ribosyl)imidazole-4-carboxamide = 5-formamido-1-(5-phospho-D-ribosyl)imidazole-4-carboxamide + (6S)-5,6,7,8-tetrahydrofolate [RHEA:22192]

Sub-pathway: N(1)-(5-phospho-D-ribosyl)glycinamide from 5-phospho-alpha-D-ribose 1-diphosphate
Step 1 of 2: amidophosphoribosyltransferase (EC 2.4.2.14). Genes: purF (CHL78_014845, A0A371J0B6)
  5-phospho-beta-D-ribosylamine + L-glutamate + diphosphate = 5-phospho-alpha-D-ribose 1-diphosphate + L-glutamine + H2O [RHEA:14905]

Sub-pathway: N(2)-formyl-N(1)-(5-phospho-D-ribosyl)glycinamide from N(1)-(5-phospho-D-ribosyl)glycinamide (10-formyl THF route)
Step 1 of 1: phosphoribosylglycinamide formyltransferase 1 (EC 2.1.2.2). Genes: purN (CHL78_014855, A0A371J0A2)
  N(1)-(5-phospho-beta-D-ribosyl)glycinamide + (6R)-10-formyltetrahydrofolate = N(2)-formyl-N(1)-(5-phospho-beta-D-ribosyl)glycinamide + (6S)-5,6,7,8-tetrahydrofolate + H(+) [RHEA:15053]

Sub-pathway: 5-amino-1-(5-phospho-D-ribosyl)imidazole from N(2)-formyl-N(1)-(5-phospho-D-ribosyl)glycinamide
Step 2 of 2: phosphoribosylformylglycinamidine cyclo-ligase (EC 6.3.3.1). Genes: purM (CHL78_014850, A0A371J0D7)
  2-formamido-N(1)-(5-O-phospho-beta-D-ribosyl)acetamidine + ATP = 5-amino-1-(5-phospho-beta-D-ribosyl)imidazole + ADP + phosphate + H(+) [RHEA:23032]

Sub-pathway: 5-amino-1-(5-phospho-D-ribosyl)imidazole-4-carboxylate from 5-amino-1-(5-phospho-D-ribosyl)imidazole (N5-CAIR route)
Step 2 of 2: 5-(carboxyamino)imidazole ribonucleotide mutase (EC 5.4.99.18). Genes: purE (CHL78_014835, A0A371J016)
  5-carboxyamino-1-(5-phospho-D-ribosyl)imidazole + H(+) = 5-amino-1-(5-phospho-D-ribosyl)imidazole-4-carboxylate [RHEA:13193]

Sub-pathway: 5-amino-1-(5-phospho-D-ribosyl)imidazole-4-carboxamide from 5-amino-1-(5-phospho-D-ribosyl)imidazole-4-carboxylate
Step 1 of 2: phosphoribosylaminoimidazolesuccinocarboxamide synthase (EC 6.3.2.6). Genes: purC (CHL78_014840, A0A371J015)
  5-amino-1-(5-phospho-D-ribosyl)imidazole-4-carboxylate + L-aspartate + ATP = (2S)-2-[5-amino-1-(5-phospho-beta-D-ribosyl)imidazole-4-carboxamido]succinate + ADP + phosphate + 2 H(+) [RHEA:22628]
Step 2 of 2: adenylosuccinate lyase (EC 4.3.2.2). Genes: CHL78_018150 (A0A371IY84)
  N(6)-(1,2-dicarboxyethyl)-AMP = fumarate + AMP [RHEA:16853]
  (2S)-2-[5-amino-1-(5-phospho-beta-D-ribosyl)imidazole-4-carboxamido]succinate = 5-amino-1-(5-phospho-beta-D-ribosyl)imidazole-4-carboxamide + fumarate [RHEA:23920]

Not placed at a step:
Other members. Genes: CHL78_017885 (A0A371IYC6)
